RNA processing > RNA surveillance > mRNA deadenylation-dependent decay > mRNA decapping complex
Daucus carota, MapMan bin assignment (PLAZA 5.0)

Identifier: 16.4.2.2
Parent bin: RNA processing > RNA surveillance > mRNA deadenylation-dependent decay
Child terms with annotated genes: RNA processing > RNA surveillance > mRNA deadenylation-dependent decay > mRNA decapping complex > regulatory component DCP1 (3); RNA processing > RNA surveillance > mRNA deadenylation-dependent decay > mRNA decapping complex > hydrolase component DCP2 (1); RNA processing > RNA surveillance > mRNA deadenylation-dependent decay > mRNA decapping complex > regulatory component DCP5 (4); RNA processing > RNA surveillance > mRNA deadenylation-dependent decay > mRNA decapping complex > scaffold component VCS (2)

RNA processing > RNA surveillance > mRNA deadenylation-dependent decay > mRNA decapping complex > regulatory component DCP1 (3):
DCAR_013415 DCAR_007763 DCAR_020735

RNA processing > RNA surveillance > mRNA deadenylation-dependent decay > mRNA decapping complex > hydrolase component DCP2 (1):
DCAR_019104

RNA processing > RNA surveillance > mRNA deadenylation-dependent decay > mRNA decapping complex > regulatory component DCP5 (4):
DCAR_007221, DCAR_023693, DCAR_026268, DCAR_030092

RNA processing > RNA surveillance > mRNA deadenylation-dependent decay > mRNA decapping complex > scaffold component VCS (2):
DCAR_013771 DCAR_017598
